MapMan bin: not assigned > not annotated (part 20 of 25)
Species: Solanum tuberosum
Database: MapMan bin assignment (Mercator4 v7, UniTato)
Identifier: 35.2
Parent bin: not assigned

Genes assigned to this bin, continued:
Soltu.DM.09G029610, Soltu.DM.09G029650, Soltu.DM.09G029670, Soltu.DM.09G029680, Soltu.DM.09G029690, Soltu.DM.09G029720, Soltu.DM.09G029730, Soltu.DM.09G029790, Soltu.DM.09G029990, Soltu.DM.09G030010, Soltu.DM.09G030020, Soltu.DM.09G030040, Soltu.DM.09G030050, Soltu.DM.09G030130, Soltu.DM.09G030280, Soltu.DM.09G030330, Soltu.DM.09G030340, Soltu.DM.09G030350, Soltu.DM.09G030360, Soltu.DM.09G030370, Soltu.DM.09G030380, Soltu.DM.09G030390, Soltu.DM.09G030400, Soltu.DM.09G030410, Soltu.DM.09G030420,
Soltu.DM.09G030430, Soltu.DM.09G030440, Soltu.DM.09G030450, Soltu.DM.09G030460, Soltu.DM.09G030470, Soltu.DM.09G030480, Soltu.DM.09G030490, Soltu.DM.09G030550, Soltu.DM.09G030560, Soltu.DM.09G030580, Soltu.DM.09G030600, Soltu.DM.09G030650, Soltu.DM.09G030660, Soltu.DM.09G030670, Soltu.DM.09G030700, Soltu.DM.09G030710, Soltu.DM.09G030750, Soltu.DM.09G030760, Soltu.DM.09G030830, Soltu.DM.09G030840, Soltu.DM.09G030940, Soltu.DM.09G030980, Soltu.DM.09G030990, Soltu.DM.09G031000, Soltu.DM.09G031010,
Soltu.DM.09G031040, Soltu.DM.09G031050, Soltu.DM.09G031060, Soltu.DM.09G031090, Soltu.DM.09G031100, Soltu.DM.09G031120, Soltu.DM.09G031130, Soltu.DM.09G031140, Soltu.DM.09G031150, Soltu.DM.09G031160, Soltu.DM.09G031180, Soltu.DM.09G031190, Soltu.DM.09G031200, Soltu.DM.09G031220, Soltu.DM.09G031230, Soltu.DM.09G031250, Soltu.DM.09G031260, Soltu.DM.09G031270, Soltu.DM.09G031280, Soltu.DM.09G031290, Soltu.DM.09G031300, Soltu.DM.09G031350, Soltu.DM.09G031370, Soltu.DM.09G031380, Soltu.DM.09G031390,
Soltu.DM.09G031400, Soltu.DM.09G031450, Soltu.DM.09G031460, Soltu.DM.09G031470, Soltu.DM.09G031510, Soltu.DM.09G031520, Soltu.DM.09G031560, Soltu.DM.09G031570, Soltu.DM.09G031600, Soltu.DM.09G031620, Soltu.DM.09G031670, Soltu.DM.09G031690, Soltu.DM.09G031700, Soltu.DM.09G031720, Soltu.DM.09G031730, Soltu.DM.09G031740, Soltu.DM.09G031750, Soltu.DM.09G031760, Soltu.DM.09G031780, Soltu.DM.09G031800, Soltu.DM.09G031830, Soltu.DM.09G031840, Soltu.DM.10G000010, Soltu.DM.10G000030, Soltu.DM.10G000040,
Soltu.DM.10G000050, Soltu.DM.10G000110, Soltu.DM.10G000150, Soltu.DM.10G000160, Soltu.DM.10G000170, Soltu.DM.10G000190, Soltu.DM.10G000200, Soltu.DM.10G000230, Soltu.DM.10G000240, Soltu.DM.10G000260, Soltu.DM.10G000280, Soltu.DM.10G000420, Soltu.DM.10G000430, Soltu.DM.10G000460, Soltu.DM.10G000490, Soltu.DM.10G000520, Soltu.DM.10G000570, Soltu.DM.10G000580, Soltu.DM.10G000630, Soltu.DM.10G000680, Soltu.DM.10G000690, Soltu.DM.10G000700, Soltu.DM.10G000760, Soltu.DM.10G000810, Soltu.DM.10G000890,
Soltu.DM.10G000920, Soltu.DM.10G000930, Soltu.DM.10G000940, Soltu.DM.10G000950, Soltu.DM.10G000960, Soltu.DM.10G000970, Soltu.DM.10G000990, Soltu.DM.10G001060, Soltu.DM.10G001080, Soltu.DM.10G001110, Soltu.DM.10G001190, Soltu.DM.10G001240, Soltu.DM.10G001260, Soltu.DM.10G001270, Soltu.DM.10G001280, Soltu.DM.10G001300, Soltu.DM.10G001310, Soltu.DM.10G001320, Soltu.DM.10G001330, Soltu.DM.10G001340, Soltu.DM.10G001400, Soltu.DM.10G001490, Soltu.DM.10G001500, Soltu.DM.10G001510, Soltu.DM.10G001530,
Soltu.DM.10G001640, Soltu.DM.10G001660, Soltu.DM.10G001710, Soltu.DM.10G001720, Soltu.DM.10G001750, Soltu.DM.10G001760, Soltu.DM.10G001770, Soltu.DM.10G001780, Soltu.DM.10G001790, Soltu.DM.10G001800, Soltu.DM.10G001810, Soltu.DM.10G001830, Soltu.DM.10G001840, Soltu.DM.10G001860, Soltu.DM.10G001870, Soltu.DM.10G001890, Soltu.DM.10G001900, Soltu.DM.10G001910, Soltu.DM.10G001940, Soltu.DM.10G001960, Soltu.DM.10G001980, Soltu.DM.10G001990, Soltu.DM.10G002000, Soltu.DM.10G002010, Soltu.DM.10G002020,
Soltu.DM.10G002050, Soltu.DM.10G002060, Soltu.DM.10G002090, Soltu.DM.10G002100, Soltu.DM.10G002120, Soltu.DM.10G002140, Soltu.DM.10G002170, Soltu.DM.10G002210, Soltu.DM.10G002240, Soltu.DM.10G002250, Soltu.DM.10G002260, Soltu.DM.10G002280, Soltu.DM.10G002290, Soltu.DM.10G002300, Soltu.DM.10G002340, Soltu.DM.10G002350, Soltu.DM.10G002360, Soltu.DM.10G002370, Soltu.DM.10G002400, Soltu.DM.10G002490, Soltu.DM.10G002520, Soltu.DM.10G002530, Soltu.DM.10G002550, Soltu.DM.10G002560, Soltu.DM.10G002570,
Soltu.DM.10G002580, Soltu.DM.10G002590, Soltu.DM.10G002630, Soltu.DM.10G002640, Soltu.DM.10G002660, Soltu.DM.10G002670, Soltu.DM.10G002690, Soltu.DM.10G002710, Soltu.DM.10G002720, Soltu.DM.10G002740, Soltu.DM.10G002800, Soltu.DM.10G002830, Soltu.DM.10G002860, Soltu.DM.10G002870, Soltu.DM.10G002880, Soltu.DM.10G002890, Soltu.DM.10G002900, Soltu.DM.10G002910, Soltu.DM.10G002920, Soltu.DM.10G002930, Soltu.DM.10G002950, Soltu.DM.10G002960, Soltu.DM.10G002980, Soltu.DM.10G003010, Soltu.DM.10G003070,
Soltu.DM.10G003080, Soltu.DM.10G003090, Soltu.DM.10G003100, Soltu.DM.10G003110, Soltu.DM.10G003120, Soltu.DM.10G003130, Soltu.DM.10G003150, Soltu.DM.10G003170, Soltu.DM.10G003180, Soltu.DM.10G003190, Soltu.DM.10G003200, Soltu.DM.10G003210, Soltu.DM.10G003220, Soltu.DM.10G003290, Soltu.DM.10G003310, Soltu.DM.10G003320, Soltu.DM.10G003330, Soltu.DM.10G003360, Soltu.DM.10G003380, Soltu.DM.10G003400, Soltu.DM.10G003440, Soltu.DM.10G003450, Soltu.DM.10G003460, Soltu.DM.10G003520, Soltu.DM.10G003530,
Soltu.DM.10G003540, Soltu.DM.10G003580, Soltu.DM.10G003590, Soltu.DM.10G003600, Soltu.DM.10G003610, Soltu.DM.10G003620, Soltu.DM.10G003630, Soltu.DM.10G003640, Soltu.DM.10G003700, Soltu.DM.10G003770, Soltu.DM.10G003780, Soltu.DM.10G003790, Soltu.DM.10G003800, Soltu.DM.10G003810, Soltu.DM.10G003850, Soltu.DM.10G003880, Soltu.DM.10G003900, Soltu.DM.10G003930, Soltu.DM.10G003950, Soltu.DM.10G003990, Soltu.DM.10G004000, Soltu.DM.10G004030, Soltu.DM.10G004040, Soltu.DM.10G004050, Soltu.DM.10G004060,
Soltu.DM.10G004070, Soltu.DM.10G004080, Soltu.DM.10G004090, Soltu.DM.10G004100, Soltu.DM.10G004110, Soltu.DM.10G004120, Soltu.DM.10G004130, Soltu.DM.10G004140, Soltu.DM.10G004170, Soltu.DM.10G004180, Soltu.DM.10G004200, Soltu.DM.10G004240, Soltu.DM.10G004250, Soltu.DM.10G004260, Soltu.DM.10G004280, Soltu.DM.10G004290, Soltu.DM.10G004300, Soltu.DM.10G004310, Soltu.DM.10G004320, Soltu.DM.10G004330, Soltu.DM.10G004350, Soltu.DM.10G004360, Soltu.DM.10G004370, Soltu.DM.10G004390, Soltu.DM.10G004400,
Soltu.DM.10G004410, Soltu.DM.10G004420, Soltu.DM.10G004440, Soltu.DM.10G004450, Soltu.DM.10G004470, Soltu.DM.10G004480, Soltu.DM.10G004490, Soltu.DM.10G004500, Soltu.DM.10G004510, Soltu.DM.10G004520, Soltu.DM.10G004530, Soltu.DM.10G004600, Soltu.DM.10G004700, Soltu.DM.10G004720, Soltu.DM.10G004740, Soltu.DM.10G004750, Soltu.DM.10G004790, Soltu.DM.10G004800, Soltu.DM.10G004820, Soltu.DM.10G004890, Soltu.DM.10G004920, Soltu.DM.10G004930, Soltu.DM.10G005010, Soltu.DM.10G005020, Soltu.DM.10G005030,
Soltu.DM.10G005040, Soltu.DM.10G005050, Soltu.DM.10G005060, Soltu.DM.10G005070, Soltu.DM.10G005080, Soltu.DM.10G005090, Soltu.DM.10G005100, Soltu.DM.10G005110, Soltu.DM.10G005120, Soltu.DM.10G005130, Soltu.DM.10G005140, Soltu.DM.10G005150, Soltu.DM.10G005160, Soltu.DM.10G005170, Soltu.DM.10G005190, Soltu.DM.10G005200, Soltu.DM.10G005210, Soltu.DM.10G005220, Soltu.DM.10G005240, Soltu.DM.10G005250, Soltu.DM.10G005270, Soltu.DM.10G005280, Soltu.DM.10G005320, Soltu.DM.10G005370, Soltu.DM.10G005390,
Soltu.DM.10G005440, Soltu.DM.10G005450, Soltu.DM.10G005460, Soltu.DM.10G005470, Soltu.DM.10G005490, Soltu.DM.10G005500, Soltu.DM.10G005520, Soltu.DM.10G005540, Soltu.DM.10G005550, Soltu.DM.10G005560, Soltu.DM.10G005600, Soltu.DM.10G005620, Soltu.DM.10G005630, Soltu.DM.10G005660, Soltu.DM.10G005680, Soltu.DM.10G005690, Soltu.DM.10G005700, Soltu.DM.10G005720, Soltu.DM.10G005740, Soltu.DM.10G005750, Soltu.DM.10G005760, Soltu.DM.10G005830, Soltu.DM.10G005840, Soltu.DM.10G005860, Soltu.DM.10G005880,
Soltu.DM.10G005910, Soltu.DM.10G005920, Soltu.DM.10G005930, Soltu.DM.10G005940, Soltu.DM.10G005950, Soltu.DM.10G005960, Soltu.DM.10G005990, Soltu.DM.10G006000, Soltu.DM.10G006020, Soltu.DM.10G006030, Soltu.DM.10G006040, Soltu.DM.10G006050, Soltu.DM.10G006060, Soltu.DM.10G006070, Soltu.DM.10G006080, Soltu.DM.10G006090, Soltu.DM.10G006130, Soltu.DM.10G006140, Soltu.DM.10G006160, Soltu.DM.10G006190, Soltu.DM.10G006200, Soltu.DM.10G006210, Soltu.DM.10G006220, Soltu.DM.10G006240, Soltu.DM.10G006270,
Soltu.DM.10G006280, Soltu.DM.10G006310, Soltu.DM.10G006320, Soltu.DM.10G006330, Soltu.DM.10G006340, Soltu.DM.10G006350, Soltu.DM.10G006360, Soltu.DM.10G006730, Soltu.DM.10G006760, Soltu.DM.10G006780, Soltu.DM.10G006790, Soltu.DM.10G006820, Soltu.DM.10G006840, Soltu.DM.10G006870, Soltu.DM.10G006890, Soltu.DM.10G006900, Soltu.DM.10G006910, Soltu.DM.10G006920, Soltu.DM.10G006940, Soltu.DM.10G006970, Soltu.DM.10G006990, Soltu.DM.10G007020, Soltu.DM.10G007040, Soltu.DM.10G007050, Soltu.DM.10G007060,
Soltu.DM.10G007070, Soltu.DM.10G007080, Soltu.DM.10G007090, Soltu.DM.10G007100, Soltu.DM.10G007110, Soltu.DM.10G007160, Soltu.DM.10G007170, Soltu.DM.10G007180, Soltu.DM.10G007190, Soltu.DM.10G007200, Soltu.DM.10G007210, Soltu.DM.10G007220, Soltu.DM.10G007230, Soltu.DM.10G007260, Soltu.DM.10G007270, Soltu.DM.10G007280, Soltu.DM.10G007290, Soltu.DM.10G007300, Soltu.DM.10G007310, Soltu.DM.10G007330, Soltu.DM.10G007340, Soltu.DM.10G007350, Soltu.DM.10G007360, Soltu.DM.10G007370, Soltu.DM.10G007380,
Soltu.DM.10G007400, Soltu.DM.10G007430, Soltu.DM.10G007440, Soltu.DM.10G007460, Soltu.DM.10G007470, Soltu.DM.10G007510, Soltu.DM.10G007520, Soltu.DM.10G007530, Soltu.DM.10G007550, Soltu.DM.10G007560, Soltu.DM.10G007570, Soltu.DM.10G007580, Soltu.DM.10G007590, Soltu.DM.10G007620, Soltu.DM.10G007650, Soltu.DM.10G007660, Soltu.DM.10G007670, Soltu.DM.10G007680, Soltu.DM.10G007700, Soltu.DM.10G007710, Soltu.DM.10G007720, Soltu.DM.10G007730, Soltu.DM.10G007740, Soltu.DM.10G007750, Soltu.DM.10G007760,
Soltu.DM.10G007770, Soltu.DM.10G007790, Soltu.DM.10G007800, Soltu.DM.10G007820, Soltu.DM.10G007850, Soltu.DM.10G007860, Soltu.DM.10G007880, Soltu.DM.10G007890, Soltu.DM.10G007900, Soltu.DM.10G007910, Soltu.DM.10G007920, Soltu.DM.10G007930, Soltu.DM.10G007950, Soltu.DM.10G007960, Soltu.DM.10G007970, Soltu.DM.10G007980, Soltu.DM.10G007990, Soltu.DM.10G008010, Soltu.DM.10G008020, Soltu.DM.10G008030, Soltu.DM.10G008040, Soltu.DM.10G008050, Soltu.DM.10G008060, Soltu.DM.10G008070, Soltu.DM.10G008080,
Soltu.DM.10G008100, Soltu.DM.10G008110, Soltu.DM.10G008130, Soltu.DM.10G008140, Soltu.DM.10G008150, Soltu.DM.10G008170, Soltu.DM.10G008180, Soltu.DM.10G008200, Soltu.DM.10G008210, Soltu.DM.10G008220, Soltu.DM.10G008240, Soltu.DM.10G008250, Soltu.DM.10G008260, Soltu.DM.10G008280, Soltu.DM.10G008290, Soltu.DM.10G008310, Soltu.DM.10G008320, Soltu.DM.10G008330, Soltu.DM.10G008340, Soltu.DM.10G008350, Soltu.DM.10G008370, Soltu.DM.10G008380, Soltu.DM.10G008390, Soltu.DM.10G008400, Soltu.DM.10G008410,
Soltu.DM.10G008420, Soltu.DM.10G008430, Soltu.DM.10G008440, Soltu.DM.10G008450, Soltu.DM.10G008470, Soltu.DM.10G008480, Soltu.DM.10G008510, Soltu.DM.10G008530, Soltu.DM.10G008540, Soltu.DM.10G008550, Soltu.DM.10G008560, Soltu.DM.10G008570, Soltu.DM.10G008580, Soltu.DM.10G008590, Soltu.DM.10G008610, Soltu.DM.10G008620, Soltu.DM.10G008630, Soltu.DM.10G008640, Soltu.DM.10G008650, Soltu.DM.10G008660, Soltu.DM.10G008670, Soltu.DM.10G008680, Soltu.DM.10G008690, Soltu.DM.10G008710, Soltu.DM.10G008720,
Soltu.DM.10G008730, Soltu.DM.10G008740, Soltu.DM.10G008750, Soltu.DM.10G008770, Soltu.DM.10G008780, Soltu.DM.10G008800, Soltu.DM.10G008810, Soltu.DM.10G008820, Soltu.DM.10G008830, Soltu.DM.10G008840, Soltu.DM.10G008850, Soltu.DM.10G008860, Soltu.DM.10G008870, Soltu.DM.10G008890, Soltu.DM.10G008910, Soltu.DM.10G008920, Soltu.DM.10G008930, Soltu.DM.10G008940, Soltu.DM.10G008950, Soltu.DM.10G008970, Soltu.DM.10G008980, Soltu.DM.10G008990, Soltu.DM.10G009000, Soltu.DM.10G009020, Soltu.DM.10G009030,
Soltu.DM.10G009040, Soltu.DM.10G009050, Soltu.DM.10G009090, Soltu.DM.10G009100, Soltu.DM.10G009110, Soltu.DM.10G009120, Soltu.DM.10G009130, Soltu.DM.10G009140, Soltu.DM.10G009150, Soltu.DM.10G009160, Soltu.DM.10G009170, Soltu.DM.10G009180, Soltu.DM.10G009190, Soltu.DM.10G009200, Soltu.DM.10G009210, Soltu.DM.10G009230, Soltu.DM.10G009240, Soltu.DM.10G009250, Soltu.DM.10G009260, Soltu.DM.10G009270, Soltu.DM.10G009300, Soltu.DM.10G009310, Soltu.DM.10G009320, Soltu.DM.10G009350, Soltu.DM.10G009360,
Soltu.DM.10G009370, Soltu.DM.10G009380, Soltu.DM.10G009390, Soltu.DM.10G009400, Soltu.DM.10G009410, Soltu.DM.10G009420, Soltu.DM.10G009430, Soltu.DM.10G009440, Soltu.DM.10G009450, Soltu.DM.10G009460, Soltu.DM.10G009470, Soltu.DM.10G009480, Soltu.DM.10G009490, Soltu.DM.10G009500, Soltu.DM.10G009510, Soltu.DM.10G009520, Soltu.DM.10G009530, Soltu.DM.10G009540, Soltu.DM.10G009550, Soltu.DM.10G009570, Soltu.DM.10G009580, Soltu.DM.10G009590, Soltu.DM.10G009620, Soltu.DM.10G009640, Soltu.DM.10G009660,
Soltu.DM.10G009670, Soltu.DM.10G009680, Soltu.DM.10G009690, Soltu.DM.10G009700, Soltu.DM.10G009710, Soltu.DM.10G009720, Soltu.DM.10G009730, Soltu.DM.10G009740, Soltu.DM.10G009750, Soltu.DM.10G009760, Soltu.DM.10G009770, Soltu.DM.10G009780, Soltu.DM.10G009790, Soltu.DM.10G009800, Soltu.DM.10G009810, Soltu.DM.10G009820, Soltu.DM.10G009830, Soltu.DM.10G009840, Soltu.DM.10G009860, Soltu.DM.10G009870, Soltu.DM.10G009880, Soltu.DM.10G009890, Soltu.DM.10G009900, Soltu.DM.10G009910, Soltu.DM.10G009920,
Soltu.DM.10G009930, Soltu.DM.10G009940, Soltu.DM.10G009950, Soltu.DM.10G009960, Soltu.DM.10G009970, Soltu.DM.10G009980, Soltu.DM.10G009990, Soltu.DM.10G010000, Soltu.DM.10G010010, Soltu.DM.10G010020, Soltu.DM.10G010030, Soltu.DM.10G010060, Soltu.DM.10G010070, Soltu.DM.10G010080, Soltu.DM.10G010090, Soltu.DM.10G010100, Soltu.DM.10G010110, Soltu.DM.10G010120, Soltu.DM.10G010130, Soltu.DM.10G010140, Soltu.DM.10G010150, Soltu.DM.10G010170, Soltu.DM.10G010180, Soltu.DM.10G010190, Soltu.DM.10G010200,
Soltu.DM.10G010210, Soltu.DM.10G010220, Soltu.DM.10G010230, Soltu.DM.10G010240, Soltu.DM.10G010250, Soltu.DM.10G010260, Soltu.DM.10G010270, Soltu.DM.10G010280, Soltu.DM.10G010290, Soltu.DM.10G010310, Soltu.DM.10G010330, Soltu.DM.10G010340, Soltu.DM.10G010350, Soltu.DM.10G010360, Soltu.DM.10G010370, Soltu.DM.10G010400, Soltu.DM.10G010410, Soltu.DM.10G010420, Soltu.DM.10G010430, Soltu.DM.10G010440, Soltu.DM.10G010450, Soltu.DM.10G010460, Soltu.DM.10G010470, Soltu.DM.10G010490, Soltu.DM.10G010500,
Soltu.DM.10G010510, Soltu.DM.10G010520, Soltu.DM.10G010530, Soltu.DM.10G010540, Soltu.DM.10G010560, Soltu.DM.10G010570, Soltu.DM.10G010590, Soltu.DM.10G010600, Soltu.DM.10G010620, Soltu.DM.10G010640, Soltu.DM.10G010650, Soltu.DM.10G010660, Soltu.DM.10G010680, Soltu.DM.10G010690, Soltu.DM.10G010700, Soltu.DM.10G010710, Soltu.DM.10G010720, Soltu.DM.10G010730, Soltu.DM.10G010740, Soltu.DM.10G010750, Soltu.DM.10G010760, Soltu.DM.10G010800, Soltu.DM.10G010810, Soltu.DM.10G010850, Soltu.DM.10G010870,
Soltu.DM.10G010900, Soltu.DM.10G010910, Soltu.DM.10G010920, Soltu.DM.10G010930, Soltu.DM.10G010960, Soltu.DM.10G010970, Soltu.DM.10G010980, Soltu.DM.10G010990, Soltu.DM.10G011000, Soltu.DM.10G011030, Soltu.DM.10G011040, Soltu.DM.10G011050, Soltu.DM.10G011060, Soltu.DM.10G011080, Soltu.DM.10G011090, Soltu.DM.10G011100, Soltu.DM.10G011110, Soltu.DM.10G011120, Soltu.DM.10G011130, Soltu.DM.10G011140, Soltu.DM.10G011150, Soltu.DM.10G011160, Soltu.DM.10G011170, Soltu.DM.10G011190, Soltu.DM.10G011200,
Soltu.DM.10G011210, Soltu.DM.10G011230, Soltu.DM.10G011270, Soltu.DM.10G011280, Soltu.DM.10G011290, Soltu.DM.10G011310, Soltu.DM.10G011340, Soltu.DM.10G011350, Soltu.DM.10G011360, Soltu.DM.10G011370, Soltu.DM.10G011380, Soltu.DM.10G011390, Soltu.DM.10G011400, Soltu.DM.10G011410, Soltu.DM.10G011420, Soltu.DM.10G011430, Soltu.DM.10G011450, Soltu.DM.10G011460, Soltu.DM.10G011470, Soltu.DM.10G011480, Soltu.DM.10G011490, Soltu.DM.10G011500, Soltu.DM.10G011520, Soltu.DM.10G011530, Soltu.DM.10G011550,
Soltu.DM.10G011560, Soltu.DM.10G011570, Soltu.DM.10G011580, Soltu.DM.10G011590, Soltu.DM.10G011600, Soltu.DM.10G011610, Soltu.DM.10G011620, Soltu.DM.10G011640, Soltu.DM.10G011650, Soltu.DM.10G011660, Soltu.DM.10G011670, Soltu.DM.10G011700, Soltu.DM.10G011710, Soltu.DM.10G011720, Soltu.DM.10G011730, Soltu.DM.10G011740, Soltu.DM.10G011760, Soltu.DM.10G011770, Soltu.DM.10G011780, Soltu.DM.10G011790, Soltu.DM.10G011800, Soltu.DM.10G011810, Soltu.DM.10G011820, Soltu.DM.10G011830, Soltu.DM.10G011840,
Soltu.DM.10G011860, Soltu.DM.10G011890, Soltu.DM.10G011900, Soltu.DM.10G011930, Soltu.DM.10G011940, Soltu.DM.10G011950, Soltu.DM.10G011960, Soltu.DM.10G011970, Soltu.DM.10G012010, Soltu.DM.10G012020, Soltu.DM.10G012030, Soltu.DM.10G012040, Soltu.DM.10G012050, Soltu.DM.10G012060, Soltu.DM.10G012070, Soltu.DM.10G012080, Soltu.DM.10G012090, Soltu.DM.10G012100, Soltu.DM.10G012110, Soltu.DM.10G012120, Soltu.DM.10G012130, Soltu.DM.10G012140, Soltu.DM.10G012150, Soltu.DM.10G012160, Soltu.DM.10G012170,
Soltu.DM.10G012180, Soltu.DM.10G012220, Soltu.DM.10G012230, Soltu.DM.10G012240, Soltu.DM.10G012260, Soltu.DM.10G012280, Soltu.DM.10G012300, Soltu.DM.10G012320, Soltu.DM.10G012350, Soltu.DM.10G012360, Soltu.DM.10G012370, Soltu.DM.10G012380, Soltu.DM.10G012390, Soltu.DM.10G012400, Soltu.DM.10G012410, Soltu.DM.10G012420, Soltu.DM.10G012430, Soltu.DM.10G012440, Soltu.DM.10G012450, Soltu.DM.10G012460, Soltu.DM.10G012470, Soltu.DM.10G012480, Soltu.DM.10G012490, Soltu.DM.10G012520, Soltu.DM.10G012530,
Soltu.DM.10G012560, Soltu.DM.10G012570, Soltu.DM.10G012580, Soltu.DM.10G012600, Soltu.DM.10G012610, Soltu.DM.10G012620, Soltu.DM.10G012630, Soltu.DM.10G012640, Soltu.DM.10G012650, Soltu.DM.10G012660, Soltu.DM.10G012670, Soltu.DM.10G012680, Soltu.DM.10G012690, Soltu.DM.10G012700, Soltu.DM.10G012710, Soltu.DM.10G012720, Soltu.DM.10G012730, Soltu.DM.10G012740, Soltu.DM.10G012750, Soltu.DM.10G012760, Soltu.DM.10G012800, Soltu.DM.10G012810, Soltu.DM.10G012820, Soltu.DM.10G012830, Soltu.DM.10G012840,
Soltu.DM.10G012850, Soltu.DM.10G012860, Soltu.DM.10G012890, Soltu.DM.10G012900, Soltu.DM.10G012910, Soltu.DM.10G012920, Soltu.DM.10G012950, Soltu.DM.10G012960, Soltu.DM.10G013000, Soltu.DM.10G013020, Soltu.DM.10G013030, Soltu.DM.10G013040, Soltu.DM.10G013050, Soltu.DM.10G013060, Soltu.DM.10G013080, Soltu.DM.10G013110, Soltu.DM.10G013130, Soltu.DM.10G013150, Soltu.DM.10G013170, Soltu.DM.10G013180, Soltu.DM.10G013210, Soltu.DM.10G013230, Soltu.DM.10G013260, Soltu.DM.10G013290, Soltu.DM.10G013300,
Soltu.DM.10G013340, Soltu.DM.10G013350, Soltu.DM.10G013370, Soltu.DM.10G013380, Soltu.DM.10G013390, Soltu.DM.10G013400, Soltu.DM.10G013410, Soltu.DM.10G013420, Soltu.DM.10G013430, Soltu.DM.10G013440, Soltu.DM.10G013470, Soltu.DM.10G013490, Soltu.DM.10G013500, Soltu.DM.10G013510, Soltu.DM.10G013540, Soltu.DM.10G013550, Soltu.DM.10G013560, Soltu.DM.10G013580, Soltu.DM.10G013590, Soltu.DM.10G013600, Soltu.DM.10G013610, Soltu.DM.10G013620, Soltu.DM.10G013630, Soltu.DM.10G013640, Soltu.DM.10G013660,
Soltu.DM.10G013670, Soltu.DM.10G013680, Soltu.DM.10G013690, Soltu.DM.10G013700, Soltu.DM.10G013730, Soltu.DM.10G013740, Soltu.DM.10G013750, Soltu.DM.10G013770, Soltu.DM.10G013780, Soltu.DM.10G013790, Soltu.DM.10G013800, Soltu.DM.10G013810, Soltu.DM.10G013820, Soltu.DM.10G013830, Soltu.DM.10G013840, Soltu.DM.10G013850, Soltu.DM.10G013860, Soltu.DM.10G013870, Soltu.DM.10G013880, Soltu.DM.10G013890, Soltu.DM.10G013910, Soltu.DM.10G013920, Soltu.DM.10G013930, Soltu.DM.10G013960, Soltu.DM.10G013970,
Soltu.DM.10G013980, Soltu.DM.10G014000, Soltu.DM.10G014010, Soltu.DM.10G014020, Soltu.DM.10G014030, Soltu.DM.10G014060, Soltu.DM.10G014070, Soltu.DM.10G014080, Soltu.DM.10G014090, Soltu.DM.10G014100, Soltu.DM.10G014110, Soltu.DM.10G014120, Soltu.DM.10G014130, Soltu.DM.10G014140, Soltu.DM.10G014150, Soltu.DM.10G014160, Soltu.DM.10G014170, Soltu.DM.10G014180, Soltu.DM.10G014190, Soltu.DM.10G014200, Soltu.DM.10G014210, Soltu.DM.10G014220, Soltu.DM.10G014230, Soltu.DM.10G014240, Soltu.DM.10G014250,
Soltu.DM.10G014260, Soltu.DM.10G014270, Soltu.DM.10G014280, Soltu.DM.10G014290, Soltu.DM.10G014300, Soltu.DM.10G014310, Soltu.DM.10G014320, Soltu.DM.10G014330, Soltu.DM.10G014340, Soltu.DM.10G014350, Soltu.DM.10G014370, Soltu.DM.10G014380, Soltu.DM.10G014390, Soltu.DM.10G014430, Soltu.DM.10G014440, Soltu.DM.10G014450, Soltu.DM.10G014460, Soltu.DM.10G014470, Soltu.DM.10G014480, Soltu.DM.10G014490, Soltu.DM.10G014500, Soltu.DM.10G014540, Soltu.DM.10G014550, Soltu.DM.10G014560, Soltu.DM.10G014630,
Soltu.DM.10G014640, Soltu.DM.10G014650, Soltu.DM.10G014660, Soltu.DM.10G014670, Soltu.DM.10G014690, Soltu.DM.10G014700, Soltu.DM.10G014710, Soltu.DM.10G014720, Soltu.DM.10G014760, Soltu.DM.10G014780, Soltu.DM.10G014790, Soltu.DM.10G014800, Soltu.DM.10G014820, Soltu.DM.10G014830, Soltu.DM.10G014840, Soltu.DM.10G014850, Soltu.DM.10G014860, Soltu.DM.10G014870, Soltu.DM.10G014880, Soltu.DM.10G014890, Soltu.DM.10G014900, Soltu.DM.10G014910, Soltu.DM.10G014920, Soltu.DM.10G014930, Soltu.DM.10G014950,
Soltu.DM.10G014960, Soltu.DM.10G014970, Soltu.DM.10G014990, Soltu.DM.10G015010, Soltu.DM.10G015050, Soltu.DM.10G015070, Soltu.DM.10G015080, Soltu.DM.10G015100, Soltu.DM.10G015110, Soltu.DM.10G015130, Soltu.DM.10G015160, Soltu.DM.10G015190, Soltu.DM.10G015210, Soltu.DM.10G015220, Soltu.DM.10G015230, Soltu.DM.10G015250, Soltu.DM.10G015260, Soltu.DM.10G015270, Soltu.DM.10G015280, Soltu.DM.10G015290, Soltu.DM.10G015300, Soltu.DM.10G015310, Soltu.DM.10G015330, Soltu.DM.10G015340, Soltu.DM.10G015350,
Soltu.DM.10G015360, Soltu.DM.10G015370, Soltu.DM.10G015400, Soltu.DM.10G015430, Soltu.DM.10G015460, Soltu.DM.10G015480, Soltu.DM.10G015490, Soltu.DM.10G015500, Soltu.DM.10G015510, Soltu.DM.10G015530, Soltu.DM.10G015540, Soltu.DM.10G015570, Soltu.DM.10G015580, Soltu.DM.10G015590, Soltu.DM.10G015600, Soltu.DM.10G015610, Soltu.DM.10G015620, Soltu.DM.10G015640, Soltu.DM.10G015650, Soltu.DM.10G015670, Soltu.DM.10G015690, Soltu.DM.10G015750, Soltu.DM.10G015760, Soltu.DM.10G015770, Soltu.DM.10G015780,
Soltu.DM.10G015790, Soltu.DM.10G015820, Soltu.DM.10G015860, Soltu.DM.10G015870, Soltu.DM.10G015880, Soltu.DM.10G015890, Soltu.DM.10G015900, Soltu.DM.10G015910, Soltu.DM.10G015930, Soltu.DM.10G015940, Soltu.DM.10G015950, Soltu.DM.10G015960, Soltu.DM.10G015970, Soltu.DM.10G015980, Soltu.DM.10G016000, Soltu.DM.10G016010, Soltu.DM.10G016050, Soltu.DM.10G016060, Soltu.DM.10G016070, Soltu.DM.10G016080, Soltu.DM.10G016090, Soltu.DM.10G016100, Soltu.DM.10G016120, Soltu.DM.10G016130, Soltu.DM.10G016140,
Soltu.DM.10G016150, Soltu.DM.10G016160, Soltu.DM.10G016170, Soltu.DM.10G016180, Soltu.DM.10G016200, Soltu.DM.10G016210, Soltu.DM.10G016250, Soltu.DM.10G016260, Soltu.DM.10G016270, Soltu.DM.10G016280, Soltu.DM.10G016310, Soltu.DM.10G016340, Soltu.DM.10G016370, Soltu.DM.10G016380, Soltu.DM.10G016390, Soltu.DM.10G016400, Soltu.DM.10G016410, Soltu.DM.10G016420, Soltu.DM.10G016430, Soltu.DM.10G016450, Soltu.DM.10G016470, Soltu.DM.10G016500, Soltu.DM.10G016510, Soltu.DM.10G016520, Soltu.DM.10G016530,
Soltu.DM.10G016570, Soltu.DM.10G016580, Soltu.DM.10G016590, Soltu.DM.10G016620, Soltu.DM.10G016640, Soltu.DM.10G016650, Soltu.DM.10G016690, Soltu.DM.10G016700, Soltu.DM.10G016710, Soltu.DM.10G016720, Soltu.DM.10G016730, Soltu.DM.10G016740, Soltu.DM.10G016750, Soltu.DM.10G016760, Soltu.DM.10G016770, Soltu.DM.10G016780, Soltu.DM.10G016790, Soltu.DM.10G016800, Soltu.DM.10G016810, Soltu.DM.10G016820, Soltu.DM.10G016830, Soltu.DM.10G016840, Soltu.DM.10G016920, Soltu.DM.10G016930, Soltu.DM.10G016950,
Soltu.DM.10G016960, Soltu.DM.10G016980, Soltu.DM.10G017000, Soltu.DM.10G017010, Soltu.DM.10G017020, Soltu.DM.10G017030, Soltu.DM.10G017040, Soltu.DM.10G017050, Soltu.DM.10G017060, Soltu.DM.10G017070, Soltu.DM.10G017080, Soltu.DM.10G017090, Soltu.DM.10G017100, Soltu.DM.10G017110, Soltu.DM.10G017120, Soltu.DM.10G017130, Soltu.DM.10G017140, Soltu.DM.10G017150, Soltu.DM.10G017160, Soltu.DM.10G017170, Soltu.DM.10G017180, Soltu.DM.10G017190, Soltu.DM.10G017200, Soltu.DM.10G017240, Soltu.DM.10G017250,
Soltu.DM.10G017260, Soltu.DM.10G017270, Soltu.DM.10G017280, Soltu.DM.10G017290, Soltu.DM.10G017300, Soltu.DM.10G017310, Soltu.DM.10G017320, Soltu.DM.10G017330, Soltu.DM.10G017340, Soltu.DM.10G017350, Soltu.DM.10G017370, Soltu.DM.10G017400, Soltu.DM.10G017420, Soltu.DM.10G017430, Soltu.DM.10G017450, Soltu.DM.10G017470, Soltu.DM.10G017490, Soltu.DM.10G017500, Soltu.DM.10G017510, Soltu.DM.10G017550, Soltu.DM.10G017570, Soltu.DM.10G017600, Soltu.DM.10G017620, Soltu.DM.10G017630, Soltu.DM.10G017650,
Soltu.DM.10G017680, Soltu.DM.10G017710, Soltu.DM.10G017730, Soltu.DM.10G017740, Soltu.DM.10G017780, Soltu.DM.10G017790, Soltu.DM.10G017800, Soltu.DM.10G017810, Soltu.DM.10G017820, Soltu.DM.10G017850, Soltu.DM.10G017880, Soltu.DM.10G017890, Soltu.DM.10G017900, Soltu.DM.10G017930, Soltu.DM.10G017940, Soltu.DM.10G017950, Soltu.DM.10G017960, Soltu.DM.10G017980, Soltu.DM.10G018000, Soltu.DM.10G018020, Soltu.DM.10G018030, Soltu.DM.10G018050, Soltu.DM.10G018060, Soltu.DM.10G018080, Soltu.DM.10G018090,
Soltu.DM.10G018130, Soltu.DM.10G018140, Soltu.DM.10G018150, Soltu.DM.10G018160, Soltu.DM.10G018170, Soltu.DM.10G018190, Soltu.DM.10G018200, Soltu.DM.10G018210, Soltu.DM.10G018240, Soltu.DM.10G018280, Soltu.DM.10G018300, Soltu.DM.10G018310, Soltu.DM.10G018320, Soltu.DM.10G018330, Soltu.DM.10G018340, Soltu.DM.10G018360, Soltu.DM.10G018370, Soltu.DM.10G018400, Soltu.DM.10G018410, Soltu.DM.10G018430, Soltu.DM.10G018460, Soltu.DM.10G018480, Soltu.DM.10G018510, Soltu.DM.10G018540, Soltu.DM.10G018570,
Soltu.DM.10G018580, Soltu.DM.10G018600, Soltu.DM.10G018630, Soltu.DM.10G018660, Soltu.DM.10G018670, Soltu.DM.10G018680, Soltu.DM.10G018690, Soltu.DM.10G018700, Soltu.DM.10G018710, Soltu.DM.10G018730, Soltu.DM.10G018740, Soltu.DM.10G018750, Soltu.DM.10G018760, Soltu.DM.10G018770, Soltu.DM.10G018780, Soltu.DM.10G018790, Soltu.DM.10G018800, Soltu.DM.10G018810, Soltu.DM.10G018820, Soltu.DM.10G018830, Soltu.DM.10G018840, Soltu.DM.10G018860, Soltu.DM.10G018870, Soltu.DM.10G018940, Soltu.DM.10G018960,
Soltu.DM.10G018970, Soltu.DM.10G018990, Soltu.DM.10G019040, Soltu.DM.10G019090, Soltu.DM.10G019100, Soltu.DM.10G019120, Soltu.DM.10G019140, Soltu.DM.10G019150, Soltu.DM.10G019170, Soltu.DM.10G019190, Soltu.DM.10G019210, Soltu.DM.10G019220, Soltu.DM.10G019230, Soltu.DM.10G019240, Soltu.DM.10G019250, Soltu.DM.10G019270, Soltu.DM.10G019290, Soltu.DM.10G019310, Soltu.DM.10G019350, Soltu.DM.10G019390, Soltu.DM.10G019410, Soltu.DM.10G019420, Soltu.DM.10G019430, Soltu.DM.10G019530, Soltu.DM.10G019570,
Soltu.DM.10G019620, Soltu.DM.10G019630, Soltu.DM.10G019670, Soltu.DM.10G019690, Soltu.DM.10G019720, Soltu.DM.10G019730, Soltu.DM.10G019740, Soltu.DM.10G019770, Soltu.DM.10G019800, Soltu.DM.10G019830, Soltu.DM.10G019840, Soltu.DM.10G019860, Soltu.DM.10G019870, Soltu.DM.10G019880, Soltu.DM.10G019940, Soltu.DM.10G019960, Soltu.DM.10G019990, Soltu.DM.10G020000, Soltu.DM.10G020030, Soltu.DM.10G020040, Soltu.DM.10G020050, Soltu.DM.10G020070, Soltu.DM.10G020080, Soltu.DM.10G020090, Soltu.DM.10G020100,
Soltu.DM.10G020120, Soltu.DM.10G020130, Soltu.DM.10G020150, Soltu.DM.10G020170, Soltu.DM.10G020180, Soltu.DM.10G020190, Soltu.DM.10G020200, Soltu.DM.10G020210, Soltu.DM.10G020220, Soltu.DM.10G020230, Soltu.DM.10G020240, Soltu.DM.10G020250, Soltu.DM.10G020260, Soltu.DM.10G020270, Soltu.DM.10G020290, Soltu.DM.10G020310, Soltu.DM.10G020330, Soltu.DM.10G020340, Soltu.DM.10G020350, Soltu.DM.10G020380, Soltu.DM.10G020390, Soltu.DM.10G020400, Soltu.DM.10G020410, Soltu.DM.10G020420, Soltu.DM.10G020440,
Soltu.DM.10G020470, Soltu.DM.10G020480, Soltu.DM.10G020540, Soltu.DM.10G020550, Soltu.DM.10G020590, Soltu.DM.10G020620, Soltu.DM.10G020630, Soltu.DM.10G020660, Soltu.DM.10G020690, Soltu.DM.10G020710, Soltu.DM.10G020770, Soltu.DM.10G020790, Soltu.DM.10G020800, Soltu.DM.10G020810, Soltu.DM.10G020830, Soltu.DM.10G020860, Soltu.DM.10G020890, Soltu.DM.10G021010, Soltu.DM.10G021060, Soltu.DM.10G021070, Soltu.DM.10G021080, Soltu.DM.10G021110, Soltu.DM.10G021120, Soltu.DM.10G021140, Soltu.DM.10G021210,
Soltu.DM.10G021270, Soltu.DM.10G021280, Soltu.DM.10G021290, Soltu.DM.10G021300, Soltu.DM.10G021310, Soltu.DM.10G021320, Soltu.DM.10G021330, Soltu.DM.10G021350, Soltu.DM.10G021360, Soltu.DM.10G021380, Soltu.DM.10G021410, Soltu.DM.10G021490, Soltu.DM.10G021540, Soltu.DM.10G021550, Soltu.DM.10G021560, Soltu.DM.10G021570, Soltu.DM.10G021580, Soltu.DM.10G021590, Soltu.DM.10G021600, Soltu.DM.10G021610, Soltu.DM.10G021640, Soltu.DM.10G021650, Soltu.DM.10G021660, Soltu.DM.10G021670, Soltu.DM.10G021680,
Soltu.DM.10G021690, Soltu.DM.10G021700, Soltu.DM.10G021720, Soltu.DM.10G021740, Soltu.DM.10G021750, Soltu.DM.10G021760, Soltu.DM.10G021770, Soltu.DM.10G021780, Soltu.DM.10G021800, Soltu.DM.10G021840, Soltu.DM.10G021850, Soltu.DM.10G021870, Soltu.DM.10G021880, Soltu.DM.10G021900, Soltu.DM.10G021910, Soltu.DM.10G021940, Soltu.DM.10G021960, Soltu.DM.10G022000, Soltu.DM.10G022010, Soltu.DM.10G022050, Soltu.DM.10G022070, Soltu.DM.10G022090, Soltu.DM.10G022100, Soltu.DM.10G022120, Soltu.DM.10G022130,
Soltu.DM.10G022140, Soltu.DM.10G022150, Soltu.DM.10G022170, Soltu.DM.10G022180, Soltu.DM.10G022210, Soltu.DM.10G022220, Soltu.DM.10G022230, Soltu.DM.10G022240, Soltu.DM.10G022250, Soltu.DM.10G022260, Soltu.DM.10G022270, Soltu.DM.10G022280, Soltu.DM.10G022290, Soltu.DM.10G022300, Soltu.DM.10G022310, Soltu.DM.10G022320, Soltu.DM.10G022330, Soltu.DM.10G022350, Soltu.DM.10G022360, Soltu.DM.10G022380, Soltu.DM.10G022390, Soltu.DM.10G022410, Soltu.DM.10G022440, Soltu.DM.10G022450, Soltu.DM.10G022460,
Soltu.DM.10G022500, Soltu.DM.10G022570, Soltu.DM.10G022590, Soltu.DM.10G022600, Soltu.DM.10G022630, Soltu.DM.10G022680, Soltu.DM.10G022690, Soltu.DM.10G022700, Soltu.DM.10G022730, Soltu.DM.10G022740, Soltu.DM.10G022780, Soltu.DM.10G022810, Soltu.DM.10G022840, Soltu.DM.10G022850, Soltu.DM.10G022900, Soltu.DM.10G022950, Soltu.DM.10G022980, Soltu.DM.10G022990, Soltu.DM.10G023040, Soltu.DM.10G023050, Soltu.DM.10G023090, Soltu.DM.10G023100, Soltu.DM.10G023110, Soltu.DM.10G023130, Soltu.DM.10G023140,
Soltu.DM.10G023160, Soltu.DM.10G023190, Soltu.DM.10G023200, Soltu.DM.10G023230, Soltu.DM.10G023250, Soltu.DM.10G023280, Soltu.DM.10G023330, Soltu.DM.10G023340, Soltu.DM.10G023350, Soltu.DM.10G023370, Soltu.DM.10G023380, Soltu.DM.10G023390, Soltu.DM.10G023410, Soltu.DM.10G023420, Soltu.DM.10G023470, Soltu.DM.10G023490, Soltu.DM.10G023500, Soltu.DM.10G023510, Soltu.DM.10G023520, Soltu.DM.10G023540, Soltu.DM.10G023580, Soltu.DM.10G023630, Soltu.DM.10G023640, Soltu.DM.10G023650, Soltu.DM.10G023660,
Soltu.DM.10G023690, Soltu.DM.10G023710, Soltu.DM.10G023730, Soltu.DM.10G023800, Soltu.DM.10G023820, Soltu.DM.10G023830, Soltu.DM.10G023890, Soltu.DM.10G023900, Soltu.DM.10G023910, Soltu.DM.10G023920, Soltu.DM.10G023950, Soltu.DM.10G024010, Soltu.DM.10G024080, Soltu.DM.10G024110, Soltu.DM.10G024120, Soltu.DM.10G024130, Soltu.DM.10G024140, Soltu.DM.10G024150, Soltu.DM.10G024160, Soltu.DM.10G024170, Soltu.DM.10G024180, Soltu.DM.10G024200, Soltu.DM.10G024230, Soltu.DM.10G024240, Soltu.DM.10G024250
